A KEGG organism pathway
Organism: Rheinheimera sp. D18 (Prokaryotes > Bacteria > other Gammaproteobacteria > Rheinheimera)
Projected from a reference pathway through KEGG orthologs, so not all of it need apply to this organism.

Reaction sequence 1
(1) L-Leucine <=> 4-Methyl-2-oxopentanoate. L-Leucine + 2-Oxoglutarate <=> 4-Methyl-2-oxopentanoate + L-Glutamate (R01090, EC 2.6.1.42). Catalysed by branched-chain amino acid aminotransferase: E0Z06_13905.
(2) 4-Methyl-2-oxopentanoate + Enzyme N6-(lipoyl)lysine => [Dihydrolipoyllysine-residue (2-methylpropanoyl)transferase] S-(3-methylbutanoyl)dihydrolipoyllysine. 4-Methyl-2-oxopentanoate + Thiamin diphosphate <=> 3-Methyl-1-hydroxybutyl-ThPP + CO2 (R07601, EC 1.2.4.4). Catalysed by 2-oxoisovalerate dehydrogenase E1 component subunit alpha: E0Z06_07225; 2-oxoisovalerate dehydrogenase E1 component subunit beta: E0Z06_07230; 2-oxoisovalerate dehydrogenase E1 component: E0Z06_06895. Then: 3-Methyl-1-hydroxybutyl-ThPP + Enzyme N6-(lipoyl)lysine <=> [Dihydrolipoyllysine-residue (2-methylpropanoyl)transferase] S-(3-methylbutanoyl)dihydrolipoyllysine + Thiamin diphosphate (R07602, EC 1.2.4.4). Catalysed by 2-oxoisovalerate dehydrogenase E1 component subunit alpha: E0Z06_07225; 2-oxoisovalerate dehydrogenase E1 component subunit beta: E0Z06_07230; 2-oxoisovalerate dehydrogenase E1 component: E0Z06_06895.
(3) [Dihydrolipoyllysine-residue (2-methylpropanoyl)transferase] S-(3-methylbutanoyl)dihydrolipoyllysine => 3-Methylbutanoyl-CoA + Enzyme N6-(dihydrolipoyl)lysine. 3-Methylbutanoyl-CoA + Enzyme N6-(dihydrolipoyl)lysine <=> CoA + [Dihydrolipoyllysine-residue (2-methylpropanoyl)transferase] S-(3-methylbutanoyl)dihydrolipoyllysine (R04097, EC 2.3.1.168). Catalysed by 2-oxoisovalerate dehydrogenase E2 component (dihydrolipoyl transacylase): E0Z06_07235.
(4) Enzyme N6-(dihydrolipoyl)lysine => Enzyme N6-(lipoyl)lysine. Enzyme N6-(dihydrolipoyl)lysine + NAD+ <=> Enzyme N6-(lipoyl)lysine + NADH + H+ (R07618, EC 1.8.1.4). Catalysed by dihydrolipoyl dehydrogenase: lpdA (E0Z06_02705).
(5) From the product of step 3: 3-Methylbutanoyl-CoA => 3-Methylcrotonyl-CoA. 3-Methylbutanoyl-CoA + FAD <=> 3-Methylcrotonyl-CoA + FADH2 (R04095, EC 1.3.8.4). Catalysed by isovaleryl-CoA dehydrogenase: E0Z06_05770.
(6) 3-Methylcrotonyl-CoA => 3-Methylglutaconyl-CoA. ATP + 3-Methylcrotonyl-CoA + HCO3- <=> ADP + Orthophosphate + 3-Methylglutaconyl-CoA (R04138, EC 6.4.1.4). Catalysed by 3-methylcrotonyl-CoA carboxylase alpha subunit: E0Z06_05755; 3-methylcrotonyl-CoA carboxylase beta subunit: E0Z06_05765.
(7) 3-Methylglutaconyl-CoA <=> (S)-3-Hydroxy-3-methylglutaryl-CoA. (S)-3-Hydroxy-3-methylglutaryl-CoA <=> 3-Methylglutaconyl-CoA + H2O (R02085, EC 4.2.1.18). Catalysed by methylglutaconyl-CoA hydratase: E0Z06_05760.
(8) (S)-3-Hydroxy-3-methylglutaryl-CoA => Acetoacetate. (S)-3-Hydroxy-3-methylglutaryl-CoA <=> Acetyl-CoA + Acetoacetate (R01360, EC 4.1.3.4). Catalysed by hydroxymethylglutaryl-CoA lyase: E0Z06_05750.

Further reactions
L-Leucine <=> 4-Methyl-2-oxopentanoate. L-Leucine + H2O + NAD+ <=> 4-Methyl-2-oxopentanoate + Ammonia + NADH + H+ (R01088, EC 1.4.1.9). Catalysed by leucine dehydrogenase: E0Z06_06120.
3-Methyl-2-oxobutanoic acid + Thiamin diphosphate => 2-Methyl-1-hydroxypropyl-ThPP. 3-Methyl-2-oxobutanoic acid + Thiamin diphosphate <=> 2-Methyl-1-hydroxypropyl-ThPP + CO2 (R07599, EC 1.2.4.4). Catalysed by 2-oxoisovalerate dehydrogenase E1 component subunit alpha: E0Z06_07225; 2-oxoisovalerate dehydrogenase E1 component subunit beta: E0Z06_07230; 2-oxoisovalerate dehydrogenase E1 component: E0Z06_06895.
2-Methyl-1-hydroxypropyl-ThPP + Enzyme N6-(lipoyl)lysine <=> [Dihydrolipoyllysine-residue (2-methylpropanoyl)transferase] S-(2-methylpropanoyl)dihydrolipoyllysine + Thiamin diphosphate (R07600, EC 1.2.4.4). Catalysed by 2-oxoisovalerate dehydrogenase E1 component subunit alpha: E0Z06_07225; 2-oxoisovalerate dehydrogenase E1 component subunit beta: E0Z06_07230; 2-oxoisovalerate dehydrogenase E1 component: E0Z06_06895.
(S)-3-Methyl-2-oxopentanoic acid + Thiamin diphosphate => 2-Methyl-1-hydroxybutyl-ThPP. (S)-3-Methyl-2-oxopentanoic acid + Thiamin diphosphate <=> 2-Methyl-1-hydroxybutyl-ThPP + CO2 (R07603, EC 1.2.4.4). Catalysed by 2-oxoisovalerate dehydrogenase E1 component subunit alpha: E0Z06_07225; 2-oxoisovalerate dehydrogenase E1 component subunit beta: E0Z06_07230; 2-oxoisovalerate dehydrogenase E1 component: E0Z06_06895.
Enzyme N6-(lipoyl)lysine + 2-Methyl-1-hydroxybutyl-ThPP => [Dihydrolipoyllysine-residue (2-methylpropanoyl)transferase] S-(2-methylbutanoyl)dihydrolipoyllysine + Thiamin diphosphate. 2-Methyl-1-hydroxybutyl-ThPP + Enzyme N6-(lipoyl)lysine <=> [Dihydrolipoyllysine-residue (2-methylpropanoyl)transferase] S-(2-methylbutanoyl)dihydrolipoyllysine + Thiamin diphosphate (R07604, EC 1.2.4.4). Catalysed by 2-oxoisovalerate dehydrogenase E1 component subunit alpha: E0Z06_07225; 2-oxoisovalerate dehydrogenase E1 component subunit beta: E0Z06_07230; 2-oxoisovalerate dehydrogenase E1 component: E0Z06_06895.
[Dihydrolipoyllysine-residue (2-methylpropanoyl)transferase] S-(2-methylbutanoyl)dihydrolipoyllysine => (S)-2-Methylbutanoyl-CoA + Enzyme N6-(dihydrolipoyl)lysine. (S)-2-Methylbutanoyl-CoA + Enzyme N6-(dihydrolipoyl)lysine <=> CoA + [Dihydrolipoyllysine-residue (2-methylpropanoyl)transferase] S-(2-methylbutanoyl)dihydrolipoyllysine (R03174, EC 2.3.1.168). Catalysed by 2-oxoisovalerate dehydrogenase E2 component (dihydrolipoyl transacylase): E0Z06_07235.
2-Methylbut-2-enoyl-CoA => (2S,3S)-3-Hydroxy-2-methylbutanoyl-CoA. (2S,3S)-3-Hydroxy-2-methylbutanoyl-CoA <=> 2-Methylbut-2-enoyl-CoA + H2O (R04204, EC 4.2.1.17). Catalysed by 3-hydroxyacyl-CoA dehydrogenase / enoyl-CoA hydratase / 3-hydroxybutyryl-CoA epimerase: fadJ (E0Z06_08640); 3-hydroxyacyl-CoA dehydrogenase / enoyl-CoA hydratase / 3-hydroxybutyryl-CoA epimerase / enoyl-CoA isomerase: fadB (E0Z06_00095).
(2S,3S)-3-Hydroxy-2-methylbutanoyl-CoA <=> 2-Methylacetoacetyl-CoA. (2S,3S)-3-Hydroxy-2-methylbutanoyl-CoA + NAD+ <=> 2-Methylacetoacetyl-CoA + NADH + H+ (R04203, EC 1.1.1.35). Catalysed by 3-hydroxyacyl-CoA dehydrogenase / enoyl-CoA hydratase / 3-hydroxybutyryl-CoA epimerase: fadJ; 3-hydroxyacyl-CoA dehydrogenase / enoyl-CoA hydratase / 3-hydroxybutyryl-CoA epimerase / enoyl-CoA isomerase: fadB.
2-Methylacetoacetyl-CoA => Propanoyl-CoA + Acetyl-CoA. Propanoyl-CoA + Acetyl-CoA <=> CoA + 2-Methylacetoacetyl-CoA (R00927, EC 2.3.1.16). Catalysed by acetyl-CoA acyltransferase: fadI (E0Z06_08645), fadA (E0Z06_00090).
Acetyl-CoA <=> Acetoacetyl-CoA. 2 Acetyl-CoA <=> CoA + Acetoacetyl-CoA (R00238, EC 2.3.1.16, 2.3.1.9). Catalysed by acetyl-CoA C-acetyltransferase: E0Z06_06440, E0Z06_05780; acetyl-CoA acyltransferase: fadI, fadA.
[Dihydrolipoyllysine-residue (2-methylpropanoyl)transferase] S-(2-methylpropanoyl)dihydrolipoyllysine => 2-Methylpropanoyl-CoA + Enzyme N6-(dihydrolipoyl)lysine. 2-Methylpropanoyl-CoA + Enzyme N6-(dihydrolipoyl)lysine <=> CoA + [Dihydrolipoyllysine-residue (2-methylpropanoyl)transferase] S-(2-methylpropanoyl)dihydrolipoyllysine (R02662, EC 2.3.1.168). Catalysed by 2-oxoisovalerate dehydrogenase E2 component (dihydrolipoyl transacylase): E0Z06_07235.
2-Methylprop-2-enoyl-CoA => (S)-3-Hydroxyisobutyryl-CoA. 2-Methylprop-2-enoyl-CoA + H2O <=> (S)-3-Hydroxyisobutyryl-CoA (R04224, EC 4.2.1.17). Catalysed by 3-hydroxyacyl-CoA dehydrogenase / enoyl-CoA hydratase / 3-hydroxybutyryl-CoA epimerase: fadJ; 3-hydroxyacyl-CoA dehydrogenase / enoyl-CoA hydratase / 3-hydroxybutyryl-CoA epimerase / enoyl-CoA isomerase: fadB.
(S)-3-Hydroxyisobutyrate <=> (S)-Methylmalonate semialdehyde. (S)-3-Hydroxyisobutyrate + NAD+ <=> (S)-Methylmalonate semialdehyde + NADH + H+ (R05066, EC 1.1.1.31). Catalysed by 3-hydroxyisobutyrate dehydrogenase: mmsB (E0Z06_05805).
3-Methylcrotonyl-CoA <=> 3-Hydroxyisovaleryl-CoA. 3-Hydroxyisovaleryl-CoA <=> 3-Methylcrotonyl-CoA + H2O (R04137, EC 4.2.1.17). Catalysed by 3-hydroxyacyl-CoA dehydrogenase / enoyl-CoA hydratase / 3-hydroxybutyryl-CoA epimerase: fadJ; 3-hydroxyacyl-CoA dehydrogenase / enoyl-CoA hydratase / 3-hydroxybutyryl-CoA epimerase / enoyl-CoA isomerase: fadB.
Acetoacetate <=> Acetoacetyl-CoA. Succinyl-CoA + Acetoacetate <=> Succinate + Acetoacetyl-CoA (R00410, EC 2.8.3.5). Catalysed by 3-oxoacid CoA-transferase subunit A: E0Z06_05745; 3-oxoacid CoA-transferase subunit B: E0Z06_05740.
L-Valine <=> 3-Methyl-2-oxobutanoic acid. L-Valine + 2-Oxoglutarate <=> 3-Methyl-2-oxobutanoic acid + L-Glutamate (R01214, EC 2.6.1.42). Catalysed by branched-chain amino acid aminotransferase: E0Z06_13905.
L-Valine <=> 3-Methyl-2-oxobutanoic acid. L-Valine + H2O + NAD+ <=> 3-Methyl-2-oxobutanoic acid + Ammonia + NADH + H+ (R01434, EC 1.4.1.9). Catalysed by leucine dehydrogenase: E0Z06_06120.
2-Methyl-3-oxopropanoate => Propanoyl-CoA. 2-Methyl-3-oxopropanoate + CoA + NAD+ <=> Propanoyl-CoA + CO2 + NADH + H+ (R00922, EC 1.2.1.27). Catalysed by malonate-semialdehyde dehydrogenase (acetylating) / methylmalonate-semialdehyde dehydrogenase: E0Z06_05785.
L-Isoleucine <=> (S)-3-Methyl-2-oxopentanoic acid. L-Isoleucine + 2-Oxoglutarate <=> (S)-3-Methyl-2-oxopentanoic acid + L-Glutamate (R02199, EC 2.6.1.42). Catalysed by branched-chain amino acid aminotransferase: E0Z06_13905.

This pathway is Valine, leucine and isoleucine degradation - Rheinheimera sp. D18.
KEGG pathway rhh00280
Class: Metabolism > Amino acid metabolism

Modules complete in this genome
Leucine degradation, leucine => acetoacetate + acetyl-CoA (M00036)
